A KEGG organism pathway
Organism: Phreatobacter stygius (Prokaryotes > Bacteria > Alphaproteobacteria > Phreatobacter)
Derived from the reference map by orthology, which does not show that the pathway is active here.

Reaction sequence 1:
1. Pyruvate + Thiamin diphosphate => 2-(alpha-Hydroxyethyl)thiamine diphosphate. Pyruvate + Thiamin diphosphate <=> 2-(alpha-Hydroxyethyl)thiamine diphosphate + CO2 (R00014, EC 1.2.4.1). Catalysed by pyruvate dehydrogenase E1 component subunit alpha: pdhA (E8M01_30710); pyruvate dehydrogenase E1 component subunit beta: E8M01_30720; pyruvate dehydrogenase E1 component: E8M01_13180.
2. 2-(alpha-Hydroxyethyl)thiamine diphosphate + Enzyme N6-(lipoyl)lysine <=> [Dihydrolipoyllysine-residue acetyltransferase] S-acetyldihydrolipoyllysine + Thiamin diphosphate (R03270, EC 1.2.4.1). Catalysed by pyruvate dehydrogenase E1 component subunit alpha: pdhA; pyruvate dehydrogenase E1 component subunit beta: E8M01_30720; pyruvate dehydrogenase E1 component: E8M01_13180.
3. [Dihydrolipoyllysine-residue acetyltransferase] S-acetyldihydrolipoyllysine <=> Acetyl-CoA + Enzyme N6-(dihydrolipoyl)lysine. Acetyl-CoA + Enzyme N6-(dihydrolipoyl)lysine <=> CoA + [Dihydrolipoyllysine-residue acetyltransferase] S-acetyldihydrolipoyllysine (R02569, EC 2.3.1.12). Catalysed by pyruvate dehydrogenase E2 component (dihydrolipoyllysine-residue acetyltransferase): E8M01_30730.
  Alternative to steps 1-3: Pyruvate => Acetyl-CoA. Pyruvate + CoA + NAD+ <=> Acetyl-CoA + CO2 + NADH + H+ (R00209, EC 1.2.1.104). Catalysed by pyruvate dehydrogenase E1 component subunit alpha: pdhA; pyruvate dehydrogenase E1 component subunit beta: E8M01_30720; pyruvate dehydrogenase E1 component: E8M01_13180; dihydrolipoyl dehydrogenase: lpdA (E8M01_07115), lpdA (E8M01_30745), E8M01_19015; pyruvate dehydrogenase E2 component (dihydrolipoyllysine-residue acetyltransferase): E8M01_30730. Alternatively: 2 Reduced ferredoxin + Acetyl-CoA + CO2 + 2 H+ <=> 2 Oxidized ferredoxin + Pyruvate + CoA (R01196, EC 1.2.7.11). Catalysed by 2-oxoglutarate/2-oxoacid ferredoxin oxidoreductase subunit alpha: E8M01_18390; 2-oxoglutarate/2-oxoacid ferredoxin oxidoreductase subunit beta: E8M01_18395.
4. Enzyme N6-(dihydrolipoyl)lysine <=> Enzyme N6-(lipoyl)lysine. Enzyme N6-(dihydrolipoyl)lysine + NAD+ <=> Enzyme N6-(lipoyl)lysine + NADH + H+ (R07618, EC 1.8.1.4). Catalysed by dihydrolipoyl dehydrogenase: lpdA, E8M01_19015.

Reaction sequence 2:
1. Phosphoenolpyruvate + CO2 => Oxaloacetate. Orthophosphate + Oxaloacetate <=> H2O + Phosphoenolpyruvate + CO2 (R00345, EC 4.1.1.31). Catalysed by phosphoenolpyruvate carboxylase: E8M01_26280.
2. Oxaloacetate <=> (S)-Malate. (S)-Malate + NAD+ <=> Oxaloacetate + NADH + H+ (R00342, EC 1.1.1.37). Catalysed by malate dehydrogenase: mdh (E8M01_19060).

Reaction sequence 3:
1. (S)-Malate <=> Pyruvate + CO2. (S)-Malate + NADP+ <=> Pyruvate + CO2 + NADPH + H+ (R00216, EC 1.1.1.40). Catalysed by malate dehydrogenase (oxaloacetate-decarboxylating)(NADP+): E8M01_29935, E8M01_09005.
2. Pyruvate <=> Phosphoenolpyruvate. ATP + Pyruvate + Orthophosphate <=> AMP + Phosphoenolpyruvate + Diphosphate (R00206, EC 2.7.9.1). Catalysed by pyruvate, orthophosphate dikinase: E8M01_12580.

Further reactions:
  Phosphoenolpyruvate => Pyruvate. ATP + Pyruvate <=> ADP + Phosphoenolpyruvate (R00200, EC 2.7.1.40). Catalysed by pyruvate kinase: pyk (E8M01_04405), pyk (E8M01_11825).
  Acetyl phosphate => Acetate. Acetyl phosphate + H2O <=> Acetate + Orthophosphate (R00317, EC 3.6.1.7). Catalysed by acylphosphatase: E8M01_30060.
  Acetate <=> Acetyl-CoA. ATP + Acetate + CoA <=> ADP + Acetyl-CoA + Orthophosphate (R00229, EC 6.2.1.13). Catalysed by acetate---CoA ligase (ADP-forming): E8M01_05690.
  Acetate <=> Acetyl adenylate. ATP + Acetate <=> Diphosphate + Acetyl adenylate (R00316, EC 6.2.1.1). Catalysed by acetyl-CoA synthetase: acs (E8M01_12145), E8M01_09080.
  Acetyl adenylate <=> Acetyl-CoA. Acetyl adenylate + CoA <=> AMP + Acetyl-CoA (R00236, EC 6.2.1.1). Catalysed by acetyl-CoA synthetase: acs, E8M01_09080.
  Acetyl-CoA => Acetoacetyl-CoA. 2 Acetyl-CoA <=> CoA + Acetoacetyl-CoA (R00238, EC 2.3.1.9). Catalysed by acetyl-CoA C-acetyltransferase: E8M01_13650, E8M01_22690, E8M01_10520, E8M01_06420, E8M01_11670, E8M01_15375, E8M01_27415, E8M01_15090, E8M01_03175.
  Acetyl-CoA => (S)-Malate. (S)-Malate + CoA <=> Acetyl-CoA + H2O + Glyoxylate (R00472, EC 2.3.3.9). Catalysed by malate synthase: aceB (E8M01_16535).
  Acetyl-CoA => Malonyl-CoA. ATP + Acetyl-CoA + HCO3- <=> ADP + Orthophosphate + Malonyl-CoA (R00742, EC 6.4.1.2). Catalysed by acetyl-CoA carboxylase, biotin carboxylase subunit: accC (E8M01_33090); acetyl-CoA carboxylase carboxyl transferase subunit alpha: E8M01_10735; acetyl-CoA carboxylase carboxyl transferase subunit beta: E8M01_21880; acetyl-CoA carboxylase biotin carboxyl carrier protein: accB (E8M01_33085); acetyl-CoA/propionyl-CoA/long-chain acyl-CoA carboxylase, biotin carboxylase, biotin carboxyl carrier protein: E8M01_11495.
  Acetyl-CoA <=> Acetate. Acetyl-CoA + Propanoate <=> Acetate + Propanoyl-CoA (R00928, EC 2.8.3.1). Catalysed by propionate CoA-transferase: E8M01_07695.
  Acetyl-CoA => alpha-Isopropylmalate. alpha-Isopropylmalate + CoA <=> Acetyl-CoA + 3-Methyl-2-oxobutanoic acid + H2O (R01213, EC 2.3.3.13). Catalysed by 2-isopropylmalate synthase: E8M01_27005, E8M01_16205, leuA (E8M01_25810).
  (R)-Lactate => Pyruvate. (R)-Lactate + 2 Ferricytochrome c <=> Pyruvate + 2 Ferrocytochrome c + 2 H+ (R00197, EC 1.1.2.4). Catalysed by D-lactate dehydrogenase (cytochrome): E8M01_28915, E8M01_17415.
  Oxaloacetate <=> Phosphoenolpyruvate. ATP + Oxaloacetate <=> ADP + Phosphoenolpyruvate + CO2 (R00341, EC 4.1.1.49). Catalysed by phosphoenolpyruvate carboxykinase (ATP): E8M01_09725.
  Phosphoenolpyruvate => Pyruvate. Nucleoside triphosphate + Pyruvate <=> NDP + Phosphoenolpyruvate (R02320, EC 2.7.1.40). Catalysed by pyruvate kinase: pyk.
  (S)-Malate <=> Fumarate. (S)-Malate <=> Fumarate + H2O (R01082, EC 4.2.1.2). Catalysed by fumarate hydratase, class I: E8M01_01180; fumarate hydratase subunit alpha: E8M01_30365; fumarate hydratase subunit beta: E8M01_30360; fumarate hydratase, class II: fumC (E8M01_20085).
  (S)-Lactate => Pyruvate. (S)-Lactate + 2 Ferricytochrome c <=> Pyruvate + 2 Ferrocytochrome c + 2 H+ (R00196, EC 1.1.2.3). Catalysed by L-lactate dehydrogenase (cytochrome): E8M01_06190.
  (S)-Lactate => Acetate. (S)-Lactate + Oxygen <=> Acetate + CO2 + H2O (R00319, EC 1.13.12.4). Catalysed by lactate 2-monooxygenase: E8M01_02990.
  Acetaldehyde <=> Acetate. Acetaldehyde + NAD+ + H2O <=> Acetate + NADH + H+ (R00710, EC 1.2.1.3). Catalysed by aldehyde dehydrogenase (NAD+): E8M01_03920, E8M01_24230, E8M01_32790, E8M01_20145.
  Ethanol <=> Acetaldehyde. Ethanol + NAD+ <=> Acetaldehyde + NADH + H+ (R00754, EC 1.1.1.1). Catalysed by S-(hydroxymethyl)glutathione dehydrogenase / alcohol dehydrogenase: E8M01_10875; alcohol dehydrogenase, propanol-preferring: E8M01_05695.
  (R)-S-Lactoylglutathione => (R)-Lactate. (R)-S-Lactoylglutathione + H2O <=> Glutathione + (R)-Lactate (R01736, EC 3.1.2.6). Catalysed by hydroxyacylglutathione hydrolase: E8M01_21970, gloB (E8M01_09945).
  (R)-Lactaldehyde <=> Methylglyoxal. (R)-Lactaldehyde + NAD+ <=> Methylglyoxal + NADH + H+ (R02527, EC 1.1.1.79). Catalysed by glyoxylate/hydroxypyruvate reductase: E8M01_15955, E8M01_22545, E8M01_01175, E8M01_25635.
  (R)-S-Lactoylglutathione <=> Methylglyoxal. (R)-S-Lactoylglutathione <=> Glutathione + Methylglyoxal (R02530, EC 4.4.1.5). Catalysed by lactoylglutathione lyase: E8M01_34305.

Compounds on the reference map, across all species:
Pyruvate; Acetyl-CoA; Acetate; Oxaloacetate; Succinate; Formate; Thiamin diphosphate; Phosphoenolpyruvate; Malonyl-CoA; Acetaldehyde; Fumarate; (S)-Malate; (S)-Lactate; Acetyl phosphate; (R)-Lactate; Acetoacetyl-CoA; (S)-Lactaldehyde; Ethanol; Methylglyoxal; (R)-Lactaldehyde; (R)-2-Hydroxybutane-1,2,4-tricarboxylate; (R)-2-Ethylmalate; alpha-Isopropylmalate; Acetylenedicarboxylate; (R)-S-Lactoylglutathione; 2-Hydroxyethylenedicarboxylate; 2-(alpha-Hydroxyethyl)thiamine diphosphate; Acetyl adenylate; 2-Propylmalate; Enzyme N6-(lipoyl)lysine; Enzyme N6-(dihydrolipoyl)lysine; [Dihydrolipoyllysine-residue acetyltransferase] S-acetyldihydrolipoyllysine

Name of this pathway: Pyruvate metabolism - Phreatobacter stygius
KEGG pathway pstg00620
Class: Metabolism > Carbohydrate metabolism

Modules complete in this genome:
  CAM (Crassulacean acid metabolism), dark (M00168)
  Pyruvate oxidation, pyruvate => acetyl-CoA (M00307)
  CAM (Crassulacean acid metabolism), light (M00169)

Related pathways:
  Glycolysis / Gluconeogenesis; Citrate cycle (TCA cycle); Fatty acid biosynthesis; Alanine, aspartate and glutamate metabolism; Glycine, serine and threonine metabolism; Valine, leucine and isoleucine biosynthesis; Lysine biosynthesis; Glyoxylate and dicarboxylate metabolism; Propanoate metabolism; Butanoate metabolism; Nicotinate and nicotinamide metabolism
